Organism: Orchesella cincta. Proteins placed by automatic annotation (unreviewed entries).

Sub-pathway: acetoacetate from (S)-3-hydroxy-3-methylglutaryl-CoA
Step 1 of 1: hydroxymethylglutaryl-CoA lyase (EC 4.1.3.4). Genes: Ocin01_03934 (A0A1D2NC01)
  (3S)-3-hydroxy-3-methylglutaryl-CoA = acetoacetate + acetyl-CoA [RHEA:24404]

Pathway: (S)-3-hydroxy-3-methylglutaryl-CoA degradation (metabolic intermediate metabolism) in Orchesella cincta.
